Glycine biosynthesis in Corynebacterium pseudogenitalium ATCC 33035

Class: Amino-acid biosynthesis. Proteins placed by automatic annotation (unreviewed entries).

Sub-pathway: glycine from L-serine
Step 1 of 1: glycine hydroxymethyltransferase (EC 2.1.2.1). Genes: glyA (HMPREF0305_11519, E2S4R7)
  (6R)-5,10-methylene-5,6,7,8-tetrahydrofolate + glycine + H2O = (6S)-5,6,7,8-tetrahydrofolate + L-serine [RHEA:15481]
